7,8-dihydroneopterin triphosphate biosynthesis in Trichormus variabilis SAG 1403-4b

Class: Cofactor biosynthesis. Proteins placed by automatic annotation (unreviewed entries).

Sub-pathway: 7,8-dihydroneopterin triphosphate from GTP
Step 1 of 1: GTP cyclohydrolase I (EC 3.5.4.16). Genes: folE (DSM107003_11390, A0A3S1AEA4)
  GTP + H2O = 7,8-dihydroneopterin 3'-triphosphate + formate + H(+) [RHEA:17473]
